diacylglycerol biosynthesis (PUFA enrichment in oilseed)

Organism: Citrus sinensis
Source: SweetorangeCyc enzyme list, placed on PMN pathways by enzyme name (computationally predicted pathway/genome database)

Reaction steps:
1. a phosphatidylcholine + a 1,2-diacyl-sn-glycerol => a 1,2-diacyl-sn-glycerol + a phosphatidylcholine (EC 2.7.8; RXN-12386)
   no enzyme is linked to this step in the database
2. a phosphatidylcholine + CMP + H+ => a 1,2-diacyl-sn-glycerol + CDP-choline (EC 2.7.8.2; RXN-5781)
   enzyme: diacylglycerol cholinephosphotransferase, encoded by ORANGE1.1G023353M.G, ORANGE1.1G016411M.G

Genes (2): ORANGE1.1G023353M.G, ORANGE1.1G016411M.G

Identifier: PWY-6804
Pathway class: Fatty Acid and Lipid Biosynthesis
Linked pathways: a phosphatidylcholine -> phospholipid desaturation; a 1,2-diacyl-sn-glycerol -> diacylglycerol and triacylglycerol biosynthesis
Evidence in the reference record: experimental
References: PMID 19833868

Summary (from the reference record of this pathway):
Triacyglycerols (TAG) from vegetable oils are a major source of essential fatty acids in human diet, namely polyunsaturated fatty acids (PUFA) linoleate (18:2) and linolenate (18:3). In oilseeds, TAG is synthesized via the Kennedy pathway, where the precursor diacylglycerol (DAG) is de novo synthesized from glycerol-3-phosphate. In addition to the Kennedy pathway, there are several other paths supplying DAG for TAG biosynthesis during seed development in plants [PMID 19329563]. Since further desaturation of 18:1 to form 18:2 and 18:3 occurs mainly in phosphatidylcholine (PC, see phospholipid desaturation), together, these alternative paths in converting PC to DAG can provide enrichment of the PUFA content in TAG. 1) reverse reaction of CDP-choline:1,2-diacylglycerol cholinephosphotransferase (CPT, 2.7.8.2) Radio tracer studies using microsomes isolated from developing safflower cotyledons indicated that CPT catalyzes a reversible exchange of diacylglycerol moieties between pools of PC and DAG. The maximum activity of CPT coincides with the maximum rate of accumulation of PC and TAG. It is very plausible that the releasing of PUFA-contained DAG from PC, catalyzed by the reverse activity of CPT, may contribute to the enrichment of PUFA in TAG. 2) phosphatidylcholine:diacylglycerol cholinephosphotransferase A novel enzyme was recently isolated from Arabidopsis [PMID 19833868]. The Arabidopsis phosphatidylcholine:diacylglycerol cholinephosphotransferase, encoded by ROD1, catalyzes the transfer of phosphocholine head group from PC to DAG. The interconversion of PC and DAG catalyzed by ROD1 provides a major route through which 18:1 (in DAG) enters PC for further desaturation, and in turn the PUFAs 18:2 and 18:3 (in PC) re-enter to the DAG pool for TAG biosynthesis. Arabidopsis ROD1 mutants had a 40% reduction of 18:2 and 18:3 in the seed TAG. It was postulated that a phospholipase C (3.1.4.3) activity may also generate DAG for TAG synthesis. However no such activity has been reported in developing seeds [PMID 19329563]. Besides the paths depicted here, an acyl editing mechanism also exists that can further enrich PUFA in oilseed TAG [PMID 19329563].
